# External stimuli response > light > red/far red light > substrate adaptor of regulatory SCF ubiquitin ligase (EID1)

Organism: Beta vulgaris subsp. vulgaris
Source: MapMan bin assignment (MapMan store resource 534)

Genes assigned to this bin (1):
- bv7_163960_fsog

Identifier: 26.1.1.5
Parent bin: External stimuli response > light > red/far red light
